Glycine, serine and threonine metabolism in Sphingobium yanoikuyae ATCC 51230
Subsystem of EMBL GEMs Sphingobium yanoikuyae ATCC 51230, a genome-scale metabolic model of Sphingobium yanoikuyae ATCC 51230. It holds 3 reactions and 6 genes.
The model file names no subsystems; reactions are grouped by the subsystem or pathway that their identifiers have in BiGG, VMH, KEGG or MetaCyc, so a group may be only a fragment of its pathway.

reaction | equation | compartment | EC | gene rule | PMID
BETALDHx: Betaine-aldehyde dehydrogenase | Betaine aldehyde + H2O + NAD+ -> Glycine betaine + 2 H+ + NADH | cytosol | 1.2.1.8 | WP_004207463.1 or WP_004211890.1 | -
GCCa: Glycine-cleavage complex | Glycine + H+ + Lipoylprotein -> CO2 + S Aminomethyldihydrolipoylprotein | cytosol | 1.4.4.2 | (WP_004207944.1 and WP_004207945.1) or (WP_004207944.1 and WP_004207945.1 and WP_004207946.1) | -
SER_AL: SER AL | L-Serine -> H+ + Pyruvate + Ammonia | cytosol | 4.3.1.19 | WP_004207377.1 | -

Genes: WP_004207463.1, WP_004211890.1, WP_004207944.1, WP_004207945.1, WP_004207946.1, WP_004207377.1